Triacylglycerol biosynthesis in Roseateles oligotrophus

Class: Glycerolipid metabolism. Proteins placed by automatic annotation (unreviewed entries).

Member: diacylglycerol O-acyltransferase (EC 2.3.1.20). Genes: HNP55_002203 (A0A840L666), HNP55_002204 (A0A840L7C7), HNP55_004381 (A0A840LIM3)
  an acyl-CoA + a 1,2-diacyl-sn-glycerol = a triacyl-sn-glycerol + CoA [RHEA:10868]
